UDP-N-acetyl-alpha-D-glucosamine biosynthesis in Streptomyces variegatus

Class: Nucleotide-sugar biosynthesis. Proteins placed by automatic annotation (unreviewed entries).

Sub-pathway: UDP-N-acetyl-alpha-D-glucosamine from N-acetyl-alpha-D-glucosamine 1-phosphate
Step 1 of 1: UDP-N-acetylglucosamine diphosphorylase (EC 2.7.7.23); glucosamine-1-phosphate N-acetyltransferase (EC 2.3.1.157). Genes: glmU (UK15_17115, A0A0M2GSJ7)
  N-acetyl-alpha-D-glucosamine 1-phosphate + UTP + H(+) = UDP-N-acetyl-alpha-D-glucosamine + diphosphate [RHEA:13509]
  alpha-D-glucosamine 1-phosphate + acetyl-CoA = N-acetyl-alpha-D-glucosamine 1-phosphate + CoA + H(+) [RHEA:13725]
